Pathway: Aminoacyl-tRNA biosynthesis - Pseudoalteromonas piratica
KEGG pathway pseo00970
Organism: Pseudoalteromonas piratica (Prokaryotes > Bacteria > other Gammaproteobacteria > Pseudoalteromonas)
Genes are placed on KEGG's reference pathway by orthology. The organism may not use every step.
Class: Genetic Information Processing > Translation

Reactions:
* L-Tyrosine => L-Tyrosyl-tRNA(Tyr). ATP + L-Tyrosine + tRNA(Tyr) <=> AMP + Diphosphate + L-Tyrosyl-tRNA(Tyr) (R02918, EC 6.1.1.1). Catalysed by tyrosyl-tRNA synthetase: OM33_13285.
* L-Alanine => L-Alanyl-tRNA. ATP + L-Alanine + tRNA(Ala) <=> AMP + Diphosphate + L-Alanyl-tRNA (R03038, EC 6.1.1.7). Catalysed by alanyl-tRNA synthetase: OM33_13355.
* L-Arginine => L-Arginyl-tRNA(Arg). ATP + L-Arginine + tRNA(Arg) <=> AMP + Diphosphate + L-Arginyl-tRNA(Arg) (R03646, EC 6.1.1.19). Catalysed by arginyl-tRNA synthetase: OM33_14645.
* L-Asparagine => L-Asparaginyl-tRNA(Asn). ATP + L-Asparagine + tRNA(Asn) <=> AMP + Diphosphate + L-Asparaginyl-tRNA(Asn) (R03648, EC 6.1.1.22). Catalysed by asparaginyl-tRNA synthetase: OM33_10495.
* L-Cysteine => L-Cysteinyl-tRNA(Cys). ATP + L-Cysteine + tRNA(Cys) <=> AMP + Diphosphate + L-Cysteinyl-tRNA(Cys) (R03650, EC 6.1.1.16). Catalysed by cysteinyl-tRNA synthetase: cysS (OM33_12980).
* L-Glutamine => Glutaminyl-tRNA. ATP + L-Glutamine + tRNA(Gln) <=> AMP + Diphosphate + Glutaminyl-tRNA (R03652, EC 6.1.1.18). Catalysed by glutaminyl-tRNA synthetase: OM33_10920.
* Glycine => Glycyl-tRNA(Gly). ATP + Glycine + tRNA(Gly) <=> AMP + Diphosphate + Glycyl-tRNA(Gly) (R03654, EC 6.1.1.14). Catalysed by glycyl-tRNA synthetase alpha chain: OM33_03255; glycyl-tRNA synthetase beta chain: OM33_03260.
* L-Histidine => L-Histidyl-tRNA(His). ATP + L-Histidine + tRNA(His) <=> AMP + Diphosphate + L-Histidyl-tRNA(His) (R03655, EC 6.1.1.21). Catalysed by histidyl-tRNA synthetase: OM33_06425.
* L-Isoleucine => L-Isoleucyl-tRNA(Ile). ATP + L-Isoleucine + tRNA(Ile) <=> AMP + Diphosphate + L-Isoleucyl-tRNA(Ile) (R03656, EC 6.1.1.5). Catalysed by isoleucyl-tRNA synthetase: ileS (OM33_07480).
* L-Leucine => L-Leucyl-tRNA. ATP + L-Leucine + tRNA(Leu) <=> AMP + Diphosphate + L-Leucyl-tRNA (R03657, EC 6.1.1.4). Catalysed by leucyl-tRNA synthetase: leuS (OM33_09085).
* L-Lysine => L-Lysyl-tRNA. ATP + L-Lysine + tRNA(Lys) <=> AMP + Diphosphate + L-Lysyl-tRNA (R03658, EC 6.1.1.6). Catalysed by lysyl-tRNA synthetase, class II: OM33_06775.
* L-Methionine => L-Methionyl-tRNA. ATP + L-Methionine + tRNA(Met) <=> AMP + Diphosphate + L-Methionyl-tRNA (R03659, EC 6.1.1.10). Catalysed by methionyl-tRNA synthetase: metG (OM33_09625).
* L-Methionyl-tRNA + 10-Formyltetrahydrofolate <=> Tetrahydrofolate + N-Formylmethionyl-tRNA (R03940, EC 2.1.2.9). Catalysed by methionyl-tRNA formyltransferase: fmt (OM33_03320), OM33_14250.
* L-Phenylalanine => L-Phenylalanyl-tRNA(Phe). ATP + L-Phenylalanine + tRNA(Phe) <=> AMP + Diphosphate + L-Phenylalanyl-tRNA(Phe) (R03660, EC 6.1.1.20). Catalysed by phenylalanyl-tRNA synthetase alpha chain: OM33_11500; phenylalanyl-tRNA synthetase beta chain: pheT (OM33_11495).
* L-Proline => L-Prolyl-tRNA(Pro). ATP + L-Proline + tRNA(Pro) <=> AMP + Diphosphate + L-Prolyl-tRNA(Pro) (R03661, EC 6.1.1.15). Catalysed by prolyl-tRNA synthetase: OM33_10465.
* L-Serine => L-Seryl-tRNA(Ser). ATP + L-Serine + tRNA(Ser) <=> AMP + Diphosphate + L-Seryl-tRNA(Ser) (R03662, EC 6.1.1.11). Catalysed by seryl-tRNA synthetase: OM33_10435.
* L-Threonine => L-Threonyl-tRNA(Thr). ATP + L-Threonine + tRNA(Thr) <=> AMP + Diphosphate + L-Threonyl-tRNA(Thr) (R03663, EC 6.1.1.3). Catalysed by threonyl-tRNA synthetase: thrS (OM33_10120).
* L-Tryptophan => L-Tryptophanyl-tRNA(Trp). ATP + L-Tryptophan + tRNA(Trp) <=> AMP + Diphosphate + L-Tryptophanyl-tRNA(Trp) (R03664, EC 6.1.1.2). Catalysed by tryptophanyl-tRNA synthetase: OM33_01395.
* L-Valine => L-Valyl-tRNA(Val). ATP + L-Valine + tRNA(Val) <=> AMP + Diphosphate + L-Valyl-tRNA(Val) (R03665, EC 6.1.1.9). Catalysed by valyl-tRNA synthetase: OM33_13390.
* L-Aspartate => L-Aspartyl-tRNA(Asp). tRNA(Asp) + L-Aspartate + ATP <=> L-Aspartyl-tRNA(Asp) + Diphosphate + AMP (R05577, EC 6.1.1.12). Catalysed by aspartyl-tRNA synthetase: OM33_08865.
* L-Glutamate => L-Glutamyl-tRNA(Glu). tRNA(Glu) + L-Glutamate + ATP <=> L-Glutamyl-tRNA(Glu) + Diphosphate + AMP (R05578, EC 6.1.1.17). Catalysed by glutamyl-tRNA synthetase: OM33_05990.
* L-Serine => L-Seryl-tRNA(Sec). ATP + L-Serine + tRNA(Sec) <=> AMP + Diphosphate + L-Seryl-tRNA(Sec) (R08218, EC 6.1.1.11). Catalysed by seryl-tRNA synthetase: OM33_10435.

Other genes on the map:
* OM33_01095: tRNA-Ala [K14218]
* OM33_01580: tRNA-Ala [K14218]
* OM33_03570: tRNA-Ala [K14218]
* OM33_12275: tRNA-Ala [K14218]
* OM33_05275: tRNA-Arg [K14219]
* OM33_07005: tRNA-Arg [K14219]
* OM33_12965: tRNA-Arg [K14219]
* OM33_13315: tRNA-Arg [K14219]
* OM33_13320: tRNA-Arg [K14219]
* OM33_13325: tRNA-Arg [K14219]
* OM33_13330: tRNA-Arg [K14219]
* OM33_12135: tRNA-Asn [K14220]
* OM33_12140: tRNA-Asn [K14220]
* OM33_12145: tRNA-Asn [K14220]
* OM33_12150: tRNA-Asn [K14220]
* OM33_08745: tRNA-Asp [K14221]
* OM33_08750: tRNA-Asp [K14221]
* OM33_08755: tRNA-Asp [K14221]
* OM33_08760: tRNA-Asp [K14221]
* OM33_08765: tRNA-Asp [K14221]
* OM33_08770: tRNA-Asp [K14221]
* OM33_11520: tRNA-Cys [K14222]
* OM33_11545: tRNA-Cys [K14222]
* OM33_09145: tRNA-Gln [K14223]
* OM33_09155: tRNA-Gln [K14223]
* OM33_09165: tRNA-Gln [K14223]
* OM33_12240: tRNA-Glu [K14224]
* OM33_12245: tRNA-Glu [K14224]
* OM33_12250: tRNA-Glu [K14224]
* OM33_12255: tRNA-Glu [K14224]
* OM33_12260: tRNA-Glu [K14224]
* OM33_12265: tRNA-Glu [K14224]
* OM33_12270: tRNA-Glu [K14224]
* OM33_03820: tRNA-Gly [K14225]
* OM33_05330: tRNA-Gly [K14225]
* OM33_05335: tRNA-Gly [K14225]
* OM33_05340: tRNA-Gly [K14225]
* OM33_05345: tRNA-Gly [K14225]
* OM33_11525: tRNA-Gly [K14225]
* OM33_11535: tRNA-Gly [K14225]
* OM33_11550: tRNA-Gly [K14225]
* OM33_04920: tRNA-His [K14226]
* OM33_12960: tRNA-His [K14226]
* OM33_01585: tRNA-Ile [K14227]
* OM33_03565: tRNA-Ile [K14227]
* OM33_08355: tRNA-Leu [K14228]
* OM33_09135: tRNA-Leu [K14228]
* OM33_09150: tRNA-Leu [K14228]
* OM33_09160: tRNA-Leu [K14228]
* OM33_09170: tRNA-Leu [K14228]
* OM33_11515: tRNA-Leu [K14228]
* OM33_11530: tRNA-Leu [K14228]
* OM33_11540: tRNA-Leu [K14228]
* OM33_13420: tRNA-Leu [K14228]
* OM33_08930: tRNA-Lys [K14229]
* OM33_08935: tRNA-Lys [K14229]
* OM33_08940: tRNA-Lys [K14229]
* OM33_08945: tRNA-Lys [K14229]
* OM33_08950: tRNA-Lys [K14229]
* OM33_01225: tRNA-Met [K14230]
* OM33_04200: tRNA-Met [K14230]
* OM33_04205: tRNA-Met [K14230]
* OM33_09140: tRNA-Met [K14230]
* OM33_09175: tRNA-Met [K14230]
* OM33_12445: tRNA-Met [K14230]
* OM33_13180: tRNA-Phe [K14231]
* OM33_13190: tRNA-Phe [K14231]
* OM33_13200: tRNA-Phe [K14231]
* OM33_11905: tRNA-Pro [K14232]
* OM33_12950: tRNA-Pro [K14232]
* OM33_12955: tRNA-Pro [K14232]
* OM33_12970: tRNA-Pro [K14232]
* OM33_02850: tRNA-Ser [K14233]
* OM33_02855: tRNA-Ser [K14233]
* OM33_08960: tRNA-Ser [K14233]
* OM33_11120: tRNA-Ser [K14233]
* OM33_11125: tRNA-Ser [K14233]
* OM33_11165: tRNA-Ser [K14233]
* OM33_13335: tRNA-Ser [K14233]
* OM33_03810: tRNA-Thr [K14234]
* OM33_03825: tRNA-Thr [K14234]
* OM33_13185: tRNA-Thr [K14234]
* OM33_13195: tRNA-Thr [K14234]
* OM33_03840: tRNA-Trp [K14235]
* OM33_14680: tRNA-Trp [K14235]
* OM33_03815: tRNA-Tyr [K14236]
* OM33_09750: tRNA-Tyr [K14236]
* OM33_09755: tRNA-Tyr [K14236]
* OM33_10035: tRNA-Val [K14237]
* OM33_12280: tRNA-Val [K14237]
* OM33_12285: tRNA-Val [K14237]
* OM33_12290: tRNA-Val [K14237]
* OM33_12295: tRNA-Val [K14237]
* OM33_12300: tRNA-Val [K14237]
* OM33_12305: tRNA-Val [K14237]
